AABR07065781.1
Organism: Rattus norvegicus (translated from human by orthology)
Evidence: text mining, prediction, high-throughput screens or automatic expansion of pathway diagrams; not curated as such by hand
Identifier: D4ADK9

Text-mined or predicted regulation:
Transcription factors without a cited paper, each regulates transcription of AABR07065781.1: A0A8I5ZMQ8 [PAZAR, DoRothEA confidence D]